# beta-Lactam resistance - Nitrospira japonica
KEGG pathway nja01501
Organism: Nitrospira japonica (Prokaryotes > Bacteria > Nitrospirota > Nitrospira)
The steps and any description are KEGG's general ones. This genome's genes are matched to them by orthology.
Class: Human Diseases > Drug resistance: antimicrobial

## Interactions and regulation (reference wiring, genes placed by orthology)
  Key: -> activation, -| inhibition, => induced expression, =| repressed expression, --- binding, -+- dissociation, ..> indirect effect, -/- lost interaction, ... state change.
  beta-Lactam antibiotics -| mrcA; mrdA; ftsI; the complex of bepE/acrB/NSJP_3896 [acrB] + ttgA group (ttgA, NSJP_3897 [acrA], NSJP_2517 [acrA], NSJP_3509 [acrA]) + ttgC/NSJP_3510 [tolC]/NSJP_0074 [tolC]
  beta-Lactam antibiotics -> ampG (indirect effect)
  ampG -> nagZ/NSJP_2759 [nagZ] (indirect effect)

## Genes
  ampG (NSJP_3190): muropeptide transporter [K08218]
  NSJP_2759: conserved protein of unknown function [K01207; EC 3.2.1.52]
  nagZ (NSJP_1319): Beta-N-acetylglucosaminidase [K01207; EC 3.2.1.52]
  ttgA (NSJP_3284): RND efflux system, membrane fusion protein [K03585]
  NSJP_3897: putative Multidrug efflux transporter, membrane fusion protein [K03585]
  NSJP_2517: Efflux transporter, RND family, MFP subunit [K03585]
  ttgA (NSJP_1037): RND efflux system, membrane fusion protein [K03585]
  NSJP_3509: putative Membrane-fusion protein of multidrug efflux transporter [K03585]
  bepE (NSJP_3285): Efflux pump membrane transporter BepE [K18138]
  NSJP_3896: putative Multidrug efflux transporter [K18138]
  acrB (NSJP_1038): multidrug efflux system protein [K18138]
  ttgC (NSJP_3286): RND efflux system, outer membrane factor lipoprotein [K18139]
  ttgC (NSJP_2519): RND efflux system, outer membrane factor lipoprotein [K18139]
  ttgC (NSJP_1039): RND efflux system, outer membrane factor lipoprotein [K18139]
  NSJP_3510: putative Outer membrane protein TolC [K12340]
  NSJP_0074: putative Outer membrane efflux protein [K12340]
  mrcA (NSJP_0577): Penicillin-binding protein 1A [K05366; EC 2.4.99.28, 3.4.16.4]
  mrdA (NSJP_2030): Penicillin-binding protein 2 [K05515; EC 3.4.16.4]
  ftsI (NSJP_1727): Peptidoglycan glycosyltransferase [K03587; EC 3.4.16.4]
